mRNA surveillance pathway - Aquarana catesbeiana (American bullfrog)
KEGG pathway acat03015
Organism: Aquarana catesbeiana (American bullfrog) (Eukaryotes > Animals > Amphibians > Anura)
The steps and any description are KEGG's general ones. This genome's genes are matched to them by orthology.
Class: Genetic Information Processing > Translation

[Interactions and regulation (reference wiring, genes placed by orthology)]
* NCBP1 binds NCBP2/141134582 [NCBP2] and UPF1.
* NUDT21 binds CPSF7/CPSF6.
* CLP1 binds PCF11.
* The complex of FIP1L1/141108164 [FIP1L1] + CPSF3 + CPSF2 + CPSF4L/CPSF4 binds the complex of WDR33 + WDR82 + PPP1CC/PPP1CB/141148611 [PPP1C] + SSU72.
* NXF1 binds NXT2.
* SYMPK binds the complex of CSTF1 + CSTF2 + CSTF3.
* DAZAP1/MSI2/MSI1 binds PABPC4/PABPC1/141114392 [PABPC].
* ETF1 binds the complex of UPF1 + UPF2 + UPF3B/UPF3A.
* The complex of UPF1 + UPF2 + UPF3B/UPF3A binds GSPT1.
* GSPT1 binds PABPC4/PABPC1/141114392 [PABPC].
* SMG1 binds PPP2CB group (PPP2CB, PPP2CA, PPP2R2D, PPP2R2C, PPP2R2B, PPP2R2A, PPP2R3C, PPP2R3A, PPP2R5B, PPP2R5C, PPP2R5E, PPP2R5A, 141110528 [PPP2R1], 141110797 [PPP2R1], 141127797 [PPP2R3]) and SMG7.
* SMG1 activates UPF1 by phosphorylation and binding.
* SMG7 binds SMG5 and UPF1.
* SMG5 binds UPF1.
* PPP2CB group binds SMG5 and SMG6.
* SMG6 binds UPF1.
* HBS1L binds PELO.

[Genes]
* RNMT (141145036): mRNA (guanine-N7-)-methyltransferase [K00565; EC 2.1.1.56]
* ETF1 (141132401): peptide chain release factor subunit 1 [K03265]
* GSPT1 (141101815): peptide chain release factor subunit 3 [K03267]
* 141110528: serine/threonine-protein phosphatase 2A regulatory subunit A [K03456]
* 141110797: serine/threonine-protein phosphatase 2A regulatory subunit A [K03456]
* PPP2R2D (141105683): serine/threonine-protein phosphatase 2A regulatory subunit B [K04354]
* PPP2R2C (141117518): serine/threonine-protein phosphatase 2A regulatory subunit B [K04354]
* PPP2R2B (141132334): serine/threonine-protein phosphatase 2A regulatory subunit B [K04354]
* PPP2R2A (141133101): serine/threonine-protein phosphatase 2A regulatory subunit B [K04354]
* PPP2CB (141107607): serine/threonine-protein phosphatase 2A catalytic subunit beta isoform [K04382; EC 3.1.3.16]
* PPP2CA (141132423): serine/threonine-protein phosphatase 2A catalytic subunit alpha isoform [K04382; EC 3.1.3.16]
* SYMPK (141107354): symplekin [K06100]
* PPP1CC (141139800): serine/threonine-protein phosphatase PP1-gamma catalytic subunit [K06269; EC 3.1.3.16]
* PPP1CB (141141085): serine/threonine-protein phosphatase PP1-beta catalytic subunit isoform X1 [K06269; EC 3.1.3.16]
* 141148611: serine/threonine-protein phosphatase PP1 catalytic subunit [K06269; EC 3.1.3.16]
* PELO (141148124): protein pelota [K06965]
* SMG1 (141101789): serine/threonine-protein kinase SMG1 [K08873; EC 2.7.11.1]
* SMG6 (141128945): protein SMG6 [K11124; EC 3.1.-.-]
* SMG5 (141116887): protein SMG5 [K11125]
* PPP2R3C (141116934): serine/threonine-protein phosphatase 2A regulatory subunit B'' [K11583]
* 141127797: serine/threonine-protein phosphatase 2A regulatory subunit B'' [K11583]
* PPP2R3A (141139419): serine/threonine-protein phosphatase 2A regulatory subunit B'' [K11583]
* PPP2R5B (141112245): serine/threonine-protein phosphatase 2A regulatory subunit B' [K11584]
* PPP2R5C (141117192): serine/threonine-protein phosphatase 2A regulatory subunit B' [K11584]
* PPP2R5E (141117751): serine/threonine-protein phosphatase 2A regulatory subunit B' [K11584]
* PPP2R5A (141141301): serine/threonine-protein phosphatase 2A regulatory subunit B' [K11584]
* DDX39B (141107605): ATP-dependent RNA helicase UAP56/SUB2 [K12812; EC 5.6.2.7]
* RBM8A (141116831): RNA-binding protein 8A [K12876]
* MAGOH (141103664): protein mago nashi [K12877]
* ALYREF (141113548): THO complex subunit 4 [K12881]
* NCBP1 (141102115): nuclear cap-binding protein subunit 1 [K12882]
* 141134582: nuclear cap-binding protein subunit 2 [K12883]
* NCBP2 (141139815): nuclear cap-binding protein subunit 2 [K12883]
* EIF4A3 (141140640): ATP-dependent RNA helicase [K13025; EC 5.6.2.7]
* FUS (141148343): RNA-binding protein FUS [K13098]
* PNN (141117213): pinin [K13114]
* 141114392: polyadenylate-binding protein [K13126]
* PABPC4 (141128167): polyadenylate-binding protein [K13126]
* PABPC1 (141145408): polyadenylate-binding protein [K13126]
* SRRM1 (141128268): serine/arginine repetitive matrix protein 1 [K13171]
* RNGTT (141140103): mRNA-capping enzyme [K13917; EC 2.7.7.50, 3.6.1.74]
* NXF1 (141112463): nuclear RNA export factor [K14284]
* NXT2 (141108117): NTF2-related export protein 1/2 [K14285]
* PYM1 (141127457): partner of Y14 and mago [K14294]
* CASC3 (141114364): protein CASC3 [K14323]
* SAP18 (141127202): histone deacetylase complex subunit SAP18 [K14324]
* RNPS1 (141148852): RNA-binding protein with serine-rich domain 1 [K14325]
* UPF1 (141105990): regulator of nonsense transcripts 1 [K14326; EC 5.6.2.5, 5.6.2.3]
* UPF2 (141131798): regulator of nonsense transcripts 2 [K14327]
* UPF3B (141108095): regulator of nonsense transcripts 3 [K14328]
* UPF3A (141127876): regulator of nonsense transcripts 3 [K14328]
* PAPOLA (141116342): poly(A) polymerase [K14376; EC 2.7.7.19]
* PAPOLG (141140684): poly(A) polymerase [K14376; EC 2.7.7.19]
* PABPN1L (141111768): polyadenylate-binding protein 2 [K14396]
* 141145828: polyadenylate-binding protein 2 [K14396]
* NUDT21 (141112567): cleavage and polyadenylation specificity factor subunit 5 [K14397]
* CPSF7 (141112125): cleavage and polyadenylation specificity factor subunit 6/7 [K14398]
* CPSF6 (141132075): cleavage and polyadenylation specificity factor subunit 6/7 [K14398]
* CLP1 (141106612): polyribonucleotide 5'-hydroxyl-kinase [K14399; EC 2.7.1.78]
* PCF11 (141126834): pre-mRNA cleavage complex 2 protein Pcf11 [K14400]
* CPSF2 (141117075): cleavage and polyadenylation specificity factor subunit 2 [K14402]
* CPSF3 (141121518): cleavage and polyadenylation specificity factor subunit 3 [K14403; EC 3.1.27.-]
* CPSF4L (141113408): cleavage and polyadenylation specificity factor subunit 4 [K14404]
* CPSF4 (141146656): cleavage and polyadenylation specificity factor subunit 4 [K14404]
* 141108164: pre-mRNA 3'-end-processing factor FIP1 [K14405]
* FIP1L1 (141115090): pre-mRNA 3'-end-processing factor FIP1 [K14405]
* CSTF1 (141113888): cleavage stimulation factor subunit 1 [K14406]
* CSTF2 (141108788): cleavage stimulation factor subunit 2 [K14407]
* CSTF3 (141112062): cleavage stimulation factor subunit 3 [K14408]
* SMG7 (141103599): protein SMG7 [K14409]
* DAZAP1 (141106139): RNA-binding protein Musashi [K14411]
* MSI2 (141127993): RNA-binding protein Musashi [K14411]
* MSI1 (141143128): RNA-binding protein Musashi [K14411]
* HBS1L (141140300): elongation factor 1 alpha-like protein [K14416]
* WDR82 (141102670): COMPASS component SWD2 [K14962]
* WDR33 (141139543): polyadenylation factor subunit 2 [K15542]
* SSU72 (141111007): RNA polymerase II subunit A C-terminal domain phosphatase SSU72 [K15544; EC 3.1.3.16]
* GLE1 (141109015): nucleoporin GLE1 [K18723]
* TARDBP (141111316): TAR DNA-binding protein 43 [K23600]
